Organism: Sulfurirhabdus autotrophica. Proteins placed by automatic annotation (unreviewed entries).

Sub-pathway: phosphatidylglycerol from CDP-diacylglycerol
Step 2 of 2: phosphatidylglycerophosphatase (EC 3.1.3.27). Genes: EDC63_109104 (A0A4R3Y5I5)
  a 1,2-diacyl-sn-glycero-3-phospho-(1'-sn-glycero-3'-phosphate) + H2O = a 1,2-diacyl-sn-glycero-3-phospho-(1'-sn-glycerol) + phosphate [RHEA:33751]

Pathway: phosphatidylglycerol biosynthesis (phospholipid metabolism) in Sulfurirhabdus autotrophica.
